FAD biosynthesis in Aurantiacibacter zhengii

Class: Cofactor biosynthesis. Proteins placed by automatic annotation (unreviewed entries).

Sub-pathway: FAD from FMN
Step 1 of 1: FAD synthase (EC 2.7.7.2); riboflavin kinase (EC 2.7.1.26). Genes: D2V07_07850 (A0A418NSU4)
  FMN + ATP + H(+) = FAD + diphosphate [RHEA:17237]
  riboflavin + ATP = FMN + ADP + H(+) [RHEA:14357]
